A KEGG organism pathway
Organism: Prunus avium (sweet cherry) (Eukaryotes > Plants > Eudicots > Rose family)
Projected from a reference pathway through KEGG orthologs, so not all of it need apply to this organism.

Genes
110744997: guanine nucleotide-binding protein subunit beta-2-like [K04536]
110770281: guanine nucleotide-binding protein subunit beta [K04536]
110767259: solute carrier family 40 member 2-like [K14685]
110749693: heptahelical transmembrane protein 4 isoform X1 [K07297]
HHP1 (110752668): heptahelical transmembrane protein 1 [K07297]
110756468: heptahelical transmembrane protein 4-like isoform X1 [K07297]
110763968: heptahelical transmembrane protein 2-like isoform X1 [K07297]

This pathway is Hormone signaling - Prunus avium (sweet cherry).
KEGG pathway pavi04081
Class: Environmental Information Processing > Signaling molecules and interaction
